L-lysine biosynthesis via DAP pathway in Ziziphus jujuba

Class: Amino-acid biosynthesis. Proteins placed by automatic annotation (unreviewed entries).

Sub-pathway: (S)-tetrahydrodipicolinate from L-aspartate
Step 1 of 4: aspartate kinase (EC 2.7.2.4). Genes: LOC107429704 (A0A6P6GJ16)
  L-aspartate + ATP = 4-phospho-L-aspartate + ADP [RHEA:23776]
Step 1 of 4: aspartate kinase (EC 2.7.2.4); homoserine dehydrogenase (EC 1.1.1.3). Genes: LOC107423468 (A0A6P4AQK4)
  L-aspartate + ATP = 4-phospho-L-aspartate + ADP [RHEA:23776]
  L-homoserine + NADP(+) = L-aspartate 4-semialdehyde + NADPH + H(+) [RHEA:15761]
Step 3 of 4: 4-hydroxy-tetrahydrodipicolinate synthase (EC 4.3.3.7). Genes: LOC107405078 (A0A6P3YUX6)
  L-aspartate 4-semialdehyde + pyruvate = (2S,4S)-4-hydroxy-2,3,4,5-tetrahydrodipicolinate + H2O + H(+) [RHEA:34171]
